Sphingolipid metabolism - Glutamicibacter sp. ZJUTW
KEGG pathway glu00600
Organism: Glutamicibacter sp. ZJUTW (Prokaryotes > Bacteria > Actinomycetota > Glutamicibacter)
Genes are placed on KEGG's reference pathway by orthology. The organism may not use every step.
Class: Metabolism > Lipid metabolism

Reactions:
* GM4 => Galactosylceramide. Galactosylceramide + N-Acetylneuraminate <=> GM4 + H2O (R04018, EC 3.2.1.18). Catalysed by sialidase-1: F0M17_08080.
* GM3 => Lactosylceramide. Lactosylceramide + N-Acetylneuraminate <=> GM3 + H2O (R03491, EC 3.2.1.18). Catalysed by sialidase-1: F0M17_08080.
